EMBL GEMs Oleiphilus messinensis ME102: Nitrogen metabolism
Organism: Oleiphilus messinensis ME102
10 reactions and 11 genes.
The model file names no subsystems; reactions are grouped by the subsystem or pathway that their identifiers have in BiGG, VMH, KEGG or MetaCyc, so a group may be only a fragment of its pathway.

- Allantoin + H2O => Allantoate + H+ in the cytosol. Allantoinase (EC 3.5.2.5), encoded by WP_087463972.1.
- Cyanate + 3 H+ + Bicarbonate => 2 CO2 + Ammonium in the cytosol. Cyanate aminohydrolase (EC 4.2.1.104), encoded by WP_087460576.1.
- CO2 + 5,10-Methylenetetrahydrofolate + Nicotinamide adenine dinucleotide - reduced + Ammonium => Glycine + Nicotinamide adenine dinucleotide + 5,6,7,8-Tetrahydrofolate in the cytosol. GLYCL 2 (EC 2.1.2.10), encoded by WP_087460021.1.
- CO2 + H2O <=> Carbonic acid in the cytosol. Carboxylic acid dissociation, encoded by WP_087459608.1.
- Ubiquinol-8 [cytosol] + Nitrate [periplasm] => Ubiquinone-8 [cytosol] + H2O [periplasm] + Nitrite [periplasm]. Nitrate reductase (Ubiquinol-8), encoded by WP_087459425.1 and WP_087459426.1 and WP_087459427.1.
- Menaquinol 8 [cytosol] + Nitrate [periplasm] => Menaquinone 8 [cytosol] + H2O [periplasm] + Nitrite [periplasm]. Nitrate reductase (Menaquinol-8) (periplasm) (EC 1.7.99.4), encoded by WP_087459425.1 and WP_087459426.1 and WP_087459427.1.
- Nicotinamide adenine dinucleotide - reduced + 2 Nitric oxide + 2 O2 => H+ + Nicotinamide adenine dinucleotide + 2 Nitrate in the cytosol. Nitric oxide dioxygenase (EC 1.14.12.17), encoded by WP_087459907.1.
- 2 H+ + Nitrate + 2 Reduced ferredoxin => H2O + Nitrite + 2 Oxidized ferredoxin in the cytosol. Ferredoxin-nitrate reductase (EC 1.7.7.2), encoded by WP_087460322.1.
- Nicotinamide adenine dinucleotide phosphate - reduced + 2 Nitric oxide + 2 O2 => H+ + Nicotinamide adenine dinucleotide phosphate + 2 Nitrate in the cytosol. Nitric oxide dioxygenase (EC 1.14.12.17), encoded by WP_087459907.1.
- 2 H+ + H2O + (-)-Ureidoglycolate => CO2 + Glyoxylate + 2 Ammonium in the cytosol. Ureidoglycolate hydrolase (EC 3.5.3.19), encoded by WP_087462601.1 or WP_087463484.1.

Genes: WP_087463972.1, WP_087460576.1, WP_087460021.1, WP_087459608.1, WP_087460322.1, WP_087459425.1, WP_087459426.1, WP_087459427.1, WP_087459907.1, WP_087462601.1, WP_087463484.1